AMP biosynthesis via de novo pathway in Helicobacter bilis ATCC 43879

Class: Purine metabolism. Proteins placed by automatic annotation (unreviewed entries).

Sub-pathway: AMP from IMP
Step 1 of 2: adenylosuccinate synthase (EC 6.3.4.4). Genes: purA (HRAG_02038, C3XIZ2)
  IMP + L-aspartate + GTP = N(6)-(1,2-dicarboxyethyl)-AMP + GDP + phosphate + 2 H(+) [RHEA:15753]
Step 2 of 2: adenylosuccinate lyase (EC 4.3.2.2). Genes: HRAG_00890 (C3XFP4)
  N(6)-(1,2-dicarboxyethyl)-AMP = fumarate + AMP [RHEA:16853]
  (2S)-2-[5-amino-1-(5-phospho-beta-D-ribosyl)imidazole-4-carboxamido]succinate = 5-amino-1-(5-phospho-beta-D-ribosyl)imidazole-4-carboxamide + fumarate [RHEA:23920]
